Pantothenate/CoA biosynthesis in Simiduia agarivorans SA1 DSM 21679

Genome GCF_000305785.2 (Gammaproteobacteria); 7 of 13 orthologous groups present.

- PanB, Ketopantoate hydroxymethyltransferase (COG0413; EC 2.1.2.11): M5M_RS07230 (WP_015046829.1, 275 aa)
  (6R)-5,10-methylene-5,6,7,8-tetrahydrofolate + 3-methyl-2-oxobutanoate + H2O = 2-dehydropantoate + (6S)-5,6,7,8-tetrahydrofolate
- PanD, Aspartate 1-decarboxylase (COG0853; EC 4.1.1.11): M5M_RS10085 (WP_015047385.1, 126 aa)
  L-aspartate + H(+) = beta-alanine + CO2
- GadA, Aspartate 1-decarboxylase (COG0076; EC 4.1.1.11): M5M_RS15560 (WP_015048456.1, 482 aa)
  L-aspartate + H(+) = beta-alanine + CO2
- PanC, Pantothenate synthetase (pantoate--beta-alanine ligase, AMP-forming) (COG0414; EC 6.3.2.1): M5M_RS10090 (WP_015047386.1, 283 aa)
  (R)-pantoate + beta-alanine + ATP = (R)-pantothenate + AMP + diphosphate + H(+)
- CoaBC, Phosphopantothenoylcysteine synthetase (COG0452; EC 4.1.1.36;EC 6.3.2.5): M5M_RS12510 (WP_016389421.1, 403 aa)
  N-[(R)-4-phosphopantothenoyl]-L-cysteine + H(+) = (R)-4'-phosphopantetheine + CO2; (R)-4'-phosphopantothenate + L-cysteine + CTP = N-[(R)-4-phosphopantothenoyl]-L-cysteine + CMP + diphosphate + H(+)
- CoaD, Phosphopantetheine adenylyltransferase (COG0669; EC 2.7.7.3): M5M_RS12570 (WP_015047890.1, 159 aa)
  (R)-4'-phosphopantetheine + ATP + H(+) = 3'-dephospho-CoA + diphosphate
- CoaE, Dephospho-CoA kinase (COG0237; EC 2.7.1.24): M5M_RS17560 (WP_015048855.1, 197 aa)
  3'-dephospho-CoA + ATP = ADP + CoA + H(+)
Not found in this genome: PanE (COG1893), aPPS (COG1701), CoaA (COG1072), PanK (COG5146), PoK (COG1829), CAB4 (COG1019)
